Gut microbiome atlas model msp_0949: Cysteine and methionine metabolism
Organism: unclassified Erysipelotrichaceae (metagenomic species pangenome msp_0949)
20 reactions.
The model file names no subsystems; reactions are grouped by the subsystem or pathway that their identifiers have in BiGG, VMH, KEGG or MetaCyc, so a group may be only a fragment of its pathway.

- H2O + S-Adenosyl-homocysteine ⇌ Adenine + S-Ribosylhomocysteine in the cytosol. S-Adenosyl-L-homocysteine homocysteinylribohydrolase (EC 3.2.2.9), no gene assigned.
- H2O + 5-Methylthioadenosine ⇌ Adenine + 5-Methylthio-D-ribose in the cytosol. Methylthioadenosine methylthioribohydrolase (EC 3.2.2.16, 3.2.2.9), no gene assigned.
- Acetyl-CoA + L-Serine → CoA + O-Acetyl-L-serine in the cytosol. serine O-acetyltransferase (EC 2.3.1.30), no gene assigned.
- H2S + O-Acetyl-L-serine → Acetate + H+ + L-Cysteine in the cytosol. O3-Acetyl-L-serine acetate-lyase (adding hydrogen sulfide) (EC 2.5.1.47, 2.5.1.65, 4.2.99.8), no gene assigned.
- L-Cysteine + O-Acetyl-L-homoserine ⇌ Acetate + Cystathionine in the cytosol. O-Acetyl-L-homoserine succinate-lyase (adding cysteine) (EC 2.5.1.49, 4.2.99.9), no gene assigned.
- H2O + L-Cysteine → NH3 + Pyruvate + H2S in the cytosol. L-Cysteine L-homocysteine-lyase (deaminating) (EC 4.1.99.1, 4.4.1.1, 4.4.1.8), no gene assigned.
- H2O + L-Cystine ⇌ NH3 + Pyruvate + Thiocysteine in the cytosol. L-Cystine Lysteine-lyase (deaminating) (EC 4.4.1.1, 4.4.1.8), no gene assigned.
- H2S + O-Acetyl-L-homoserine → Acetate + H+ + Homocysteine in the cytosol. O-Acetyl-L-homoserine acetate-lyase (adding methanethiol) (EC 2.5.1.49, 4.2.99.8, 4.2.99.10), no gene assigned.
- 5-Methyltetrahydrofolate + Homocysteine → L-Methionine + Tetrahydrofolate in the cytosol. 5-Methyltetrahydrofolate:L-homocysteine S-methyltransferase (EC 2.1.1.13, 2.1.1.14), no gene assigned.
- H2O + ATP + L-Methionine ⇌ Phosphate + PPi + S-Adenosyl-L-methionine in the cytosol. ATP:L-methione S-adenosyltransferase (EC 2.5.1.6), no gene assigned.
- L-Glutamate + 4-methylthio 2-oxobutyrate ⇌ 2-Oxoglutarate + L-Methionine in the cytosol. 2-keto-4-methylthiobutyrate transamination (EC 2.6.1.5, 2.6.1.57), no gene assigned.
- 2-Oxoglutarate + L-Cysteine ⇌ L-Glutamate + Mercaptopyruvate in the cytosol. L-Cysteine:2-oxoglutarate aminotransferase (EC 2.6.1.3, 2.6.1.1), no gene assigned.
- 2-Oxoglutarate + L-Cysteate ⇌ L-Glutamate + 3-Sulfopyruvate in the cytosol. L-Cysteate:2-oxoglutarate aminotransferase (EC 2.6.1.1), no gene assigned.
- L-Glutamate + 3-Sulfinopyruvate → 2-Oxoglutarate + 3-Sulfinoalanine in the cytosol. 3-Sulfino-L-alanine:2-oxoglutarate aminotransferase (EC 2.6.1.1), no gene assigned.
- NADH + H+ + Mercaptopyruvate → NAD + 3-Mercaptolactate in the cytosol. 3-Mercaptolactate:NAD+ oxidoreductase (EC 1.1.1.27), no gene assigned.
- L-Serine ⇌ H2O + Dehydroalanine in the cytosol. L-Serine hydro-lyase (deaminating) (EC 4.3.1.17), no gene assigned.
- Acetyl-CoA + L-Homoserine → CoA + O-Acetyl-L-homoserine in the cytosol. Acetyl-CoA:L-homoserine O-acetyltransferase (EC 2.3.1.31), no gene assigned.
- H2S2O3 + O-Acetyl-L-homoserine + trdrd → Acetate + Sulfite + Homocysteine + trdox in the cytosol. O-Acetyl-L-homoserine acetate-lyase (adding methanethiol) (EC 2.5.1.49), no gene assigned.
- Succinyl-CoA + L-Homoserine → CoA + O-Succinyl-L-homoserine in the cytosol. Succinyl-CoA:L-homoserine O-succinyltransferase (EC 2.3.1.46), no gene assigned.
- L-Methionine S-oxide + trdrd → H2O + L-Methionine + trdox in the cytosol. L-methionine:oxidized-thioredoxin S-oxidoreductase (EC 1.8.4.13, 1.8.4.14), no gene assigned.